Lipid metabolism > sphingolipid biosynthesis > serine C-palmitoyltransferase complex > catalytic subunit LCB1
Populus trichocarpa, MapMan bin assignment (PLAZA 5.0)

Identifier: 5.4.1.1
Parent bin: Lipid metabolism > sphingolipid biosynthesis > serine C-palmitoyltransferase complex

Genes assigned to this bin (2):
- LOC18105569 (long chain base biosynthesis protein 1)
- LOC7485168 (long chain base biosynthesis protein 1)
